Xylose degradation

Organism: Oryza meridionalis
Source: Plant Reactome R-OME-1119451

Inferred computationally, by protein orthology, from the curated rice pathway; names of forms and residue numbers follow that pathway's proteins.

Parent pathway: Carbohydrate metabolism

Steps in order:

Step 1. Xylose isomerase
Equation: D-xylose => D-xylulose
Compartment: cytosol
Enzyme or catalyst: OMERI07G22390, xylose isomerase activity (EC 5.3.1.5)
Where:
  D-xylose = aldehydo-D-xylose
Next: step 2

Step 2. Xylulokinase
Equation: ATP + D-xylulose => ADP + D-xylulose 5-phosphate + H+
Compartment: cytosol
Enzyme or catalyst: xylulokinase, D-xylulokinase activity (EC 2.7.1.17)
Where:
  xylulokinase = any of OMERI07G20230, OMERI12G14960

Participating genes (3): OMERI07G20230, OMERI07G22390, OMERI12G14960